EMBL GEMs Hippea alviniae EP5 r: Fatty acid activation
Organism: Hippea alviniae EP5 r
3 reactions and 3 genes.
The model file names no subsystems; reactions are grouped by the subsystem or pathway that their identifiers have in BiGG, VMH, KEGG or MetaCyc, so a group may be only a fragment of its pathway.

1. Fatty acid  CoA ligase  hexadecanoate, EC 6.2.1.3
   ATP + Coenzyme A + Hexadecanoate (n-C16:0) => AMP + Palmitoyl-CoA (n-C16:0CoA) + Diphosphate  (cytosol)
   Genes: WP_022669558.1 or WP_022669925.1 or WP_022670872.1

2. Fatty acid  CoA ligase  hexadecenoate
   ATP + Coenzyme A + Hexadecenoate (n-C16:1) => AMP + Hexadecenoyl-CoA (n-C16:1CoA) + Diphosphate  (cytosol)
   Genes: WP_022669558.1 or WP_022669925.1

3. Fatty acid  CoA ligase  octadecenoate
   ATP + Coenzyme A + Octadecenoate (n-C18:1) => AMP + Octadecenoyl-CoA (n-C18:1CoA) + Diphosphate  (cytosol)
   Genes: WP_022669558.1 or WP_022669925.1